EMBL GEMs Shimia marina CECT 7688: Transport, Outer Membrane
Organism: Shimia marina CECT 7688
19 reactions and 7 genes.
The model file names no subsystems; reactions are grouped by the subsystem or pathway that their identifiers have in BiGG, VMH, KEGG or MetaCyc, so a group may be only a fragment of its pathway.

reaction | equation | compartment | EC | gene rule | PMID
3MBtex: 3-methylbutanoic acid transport via diffusion (extracellular to periplasm) | 3-Methylbutanoic acid [extracellular space] <=> 3-Methylbutanoic acid [periplasm] | several | - | WP_058238881.1 or WP_058239242.1 | -
4HBALDtex: 4-hydroxybenzaldehyde transport via diffusion (extracellular to periplasm) | 4-Hydroxybenzaldehyde [extracellular space] <=> 4-Hydroxybenzaldehyde [periplasm] | several | - | WP_058238881.1 or WP_058239242.1 | -
ARBTNtex: Aerobactin secretion (to extracellular) | Aerobactin minus Fe3 [periplasm] + H+ [periplasm] => H+ [cytosol] + Aerobactin minus Fe3 [extracellular space] | several | - | - | -
ARBTNtonex: Aerobactin transport via ton system (extracellular) | Aerobactin [extracellular space] + H+ [periplasm] => H+ [cytosol] + Aerobactin [periplasm] | several | - | - | -
ASO4tex: Arsenate transporter (extracellular to periplasm) | Arsenate [extracellular space] <=> Arsenate [periplasm] | several | - | WP_058238881.1 or WP_058239242.1 | -
BTOHtex: Butanol transport via diffusion (extracellular to periplasm) | Butanol [extracellular space] <=> Butanol [periplasm] | several | - | WP_058238881.1 or WP_058239242.1 | -
BZALtex: Benzaldehyde transport via diffusion (Extra-organism to periplasm) | Benzaldehyde [periplasm] <=> Benzaldehyde [extracellular space] | several | - | WP_058238881.1 or WP_058239242.1 | -
FEENTERtonex: Fe-enterobactin transport via ton system (extracellular) | Fe-enterobactin [extracellular space] + H+ [periplasm] => H+ [cytosol] + Fe-enterobactin [periplasm] | several | - | - | -
GUAtex: Guanine transport via diffusion (extracellular to periplasm) | Guanine [extracellular space] <=> Guanine [periplasm] | several | - | WP_058238881.1 or WP_058239242.1 | -
HPAtex: 4-hydroxyphenylacetate transport via diffusion (extracellular to periplasm) | 4-Hydroxyphenylacetate [extracellular space] <=> 4-Hydroxyphenylacetate [periplasm] | several | - | WP_058238727.1 or WP_058239344.1 | -
K2L4Atex: KDO(2)-lipid IV A transport via vector (periplasm to extracellular) | KDO(2)-lipid IV(A) [periplasm] => KDO(2)-lipid IV(A) [extracellular space] | several | - | - | -
OXFOtex: Oxalate:Formate antiporter (extracellular to periplasm) | Oxalate [extracellular space] <=> Oxalate [periplasm] | several | - | WP_058238881.1 or WP_058239242.1 | -
SALCHS4FEtonex: Salmochelin S4 Fe III transport via ton system extracellular | H+ [periplasm] + Salmochelin-S4-Fe-III [extracellular space] => H+ [cytosol] + Salmochelin-S4-Fe-III [periplasm] | several | - | - | -
TOLtex: Toluene  outer membrane porin transport | Toluene [extracellular space] <=> Toluene [periplasm] | several | - | WP_058238881.1 or WP_058239242.1 | -
URItex: Uridine transport via diffusion (extracellular to periplasm) | Uridine [extracellular space] <=> Uridine [periplasm] | several | - | - | -
NOVBCNtex: Novobiocin transport via diffusion (extracellular to periplasm) | Novobiocin [extracellular space] <=> Novobiocin [periplasm] | several | - | none (spontaneous) | -
NOVBCNtpp: Novobiocin transport via TolC system | H+ [periplasm] + Novobiocin [periplasm] => H+ [cytosol] + Novobiocin [extracellular space] | several | - | WP_058241214.1 and WP_058241499.1 and WP_058241500.1 | -
RFAMPtex: Rifampin transport via diffusion (extracellular to periplasm) | Rifampin [extracellular space] <=> Rifampin [periplasm] | several | - | none (spontaneous) | -
RFAMPtpp: Rifampin transport via TolC system | H+ [periplasm] + Rifampin [periplasm] => H+ [cytosol] + Rifampin [extracellular space] | several | - | WP_058241214.1 and WP_058241499.1 and WP_058241500.1 | -

Genes: WP_058238881.1, WP_058239242.1, WP_058238727.1, WP_058239344.1, WP_058241214.1, WP_058241499.1, WP_058241500.1